LOC105174898 targets
Sesamum indicum, PlantRegMap

Product: ethylene-responsive transcription factor 3
Method: promoter scan with the factor's binding motif, no further support

Genes with the motif in their promoter (1524):
LOC105155175, LOC105155179, LOC105155181, LOC105155183, LOC105155191, LOC105155193, LOC105155200, LOC105155204, LOC105155205, LOC105155207, LOC105155210, LOC105155216, LOC105155223, LOC105155235, LOC105155242, LOC105155313, LOC105155322, LOC105155327, LOC105155337, LOC105155350, LOC105155369, LOC105155458, LOC105155511, LOC105155520, LOC105155607,
LOC105155637, LOC105155644, LOC105155649, LOC105155701, LOC105155719, LOC105155723, LOC105155758, LOC105155762, LOC105155791, LOC105155801, LOC105155808, LOC105155814, LOC105155844, LOC105155846, LOC105155857, LOC105155866, LOC105155903, LOC105155905, LOC105155921, LOC105155936, LOC105155976, LOC105155978, LOC105155979, LOC105155981, LOC105155996,
LOC105155997, LOC105156023, LOC105156032, LOC105156068, LOC105156069, LOC105156093, LOC105156100, LOC105156110, LOC105156125, LOC105156127, LOC105156139, LOC105156141, LOC105156142, LOC105156178, LOC105156179, LOC105156181, LOC105156214, LOC105156252, LOC105156253, LOC105156262, LOC105156291, LOC105156300, LOC105156333, LOC105156336, LOC105156451,
LOC105156463, LOC105156482, LOC105156502, LOC105156558, LOC105156568, LOC105156578, LOC105156607, LOC105156614, LOC105156620, LOC105156630, LOC105156686, LOC105156704, LOC105156712, LOC105156737, LOC105156748, LOC105156766, LOC105156777, LOC105156780, LOC105156793, LOC105156795, LOC105156797, LOC105156837, LOC105156859, LOC105156873, LOC105156884,
LOC105156911, LOC105156916, LOC105156939, LOC105156949, LOC105156956, LOC105156989, LOC105156995, LOC105156997, LOC105157003, LOC105157007, LOC105157018, LOC105157045, LOC105157048, LOC105157055, LOC105157078, LOC105157087, LOC105157112, LOC105157141, LOC105157145, LOC105157153, LOC105157207, LOC105157237, LOC105157242, LOC105157268, LOC105157282,
LOC105157309, LOC105157310, LOC105157330, LOC105157335, LOC105157350, LOC105157357, LOC105157365, LOC105157396, LOC105157408, LOC105157415, LOC105157422, LOC105157458, LOC105157526, LOC105157539, LOC105157566, LOC105157569, LOC105157576, LOC105157578, LOC105157584, LOC105157592, LOC105157597, LOC105157601, LOC105157605, LOC105157614, LOC105157616,
LOC105157620, LOC105157621, LOC105157650, LOC105157667, LOC105157668, LOC105157673, LOC105157694, LOC105157728, LOC105157778, LOC105157789, LOC105157817, LOC105157826, LOC105157831, LOC105157851, LOC105157852, LOC105157857, LOC105157858, LOC105157860, LOC105157901, LOC105157910, LOC105157915, LOC105157919, LOC105157928, LOC105157943, LOC105157978,
LOC105157986, LOC105158001, LOC105158046, LOC105158060, LOC105158062, LOC105158092, LOC105158130, LOC105158132, LOC105158175, LOC105158197, LOC105158208, LOC105158229, LOC105158230, LOC105158248, LOC105158272, LOC105158278, LOC105158279, LOC105158291, LOC105158292, LOC105158299, LOC105158312, LOC105158313, LOC105158323, LOC105158337, LOC105158365,
LOC105158383, LOC105158405, LOC105158422, LOC105158433, LOC105158497, LOC105158500, LOC105158516, LOC105158575, LOC105158576, LOC105158580, LOC105158628, LOC105158638, LOC105158654, LOC105158656, LOC105158683, LOC105158711, LOC105158719, LOC105158727, LOC105158728, LOC105158738, LOC105158739, LOC105158749, LOC105158757, LOC105158758, LOC105158787,
LOC105158788, LOC105158822, LOC105158836, LOC105158837, LOC105158852, LOC105158873, LOC105158917, LOC105158977, LOC105158988, LOC105158990, LOC105158996, LOC105158997, LOC105159023, LOC105159026, LOC105159028, LOC105159032, LOC105159049, LOC105159080, LOC105159082, LOC105159107, LOC105159115, LOC105159174, LOC105159204, LOC105159209, LOC105159216,
LOC105159246, LOC105159255, LOC105159265, LOC105159296, LOC105159303, LOC105159356, LOC105159373, LOC105159374, LOC105159421, LOC105159447, LOC105159523, LOC105159541, LOC105159611, LOC105159633, LOC105159639, LOC105159641, LOC105159652, LOC105159667, LOC105159680, LOC105159709, LOC105159730, LOC105159735, LOC105159737, LOC105159758, LOC105159759,
LOC105159763, LOC105159778, LOC105159787, LOC105159790, LOC105159800, LOC105159817, LOC105159820, LOC105159853, LOC105159860, LOC105159877, LOC105159898, LOC105160028, LOC105160034, LOC105160048, LOC105160100, LOC105160103, LOC105160134, LOC105160142, LOC105160160, LOC105160166, LOC105160207, LOC105160225, LOC105160239, LOC105160252, LOC105160256,
LOC105160280, LOC105160308, LOC105160318, LOC105160338, LOC105160386, LOC105160403, LOC105160440, LOC105160469, LOC105160508, LOC105160536, LOC105160588, LOC105160603, LOC105160620, LOC105160670, LOC105160689, LOC105160721, LOC105160729, LOC105160749, LOC105160756, LOC105160766, LOC105160790, LOC105160865, LOC105160866, LOC105160868, LOC105160968,
LOC105161049, LOC105161057, LOC105161075, LOC105161089, LOC105161142, LOC105161145, LOC105161147, LOC105161159, LOC105161167, LOC105161184, LOC105161201, LOC105161202, LOC105161211, LOC105161223, LOC105161231, LOC105161277, LOC105161288, LOC105161302, LOC105161333, LOC105161343, LOC105161359, LOC105161373, LOC105161394, LOC105161398, LOC105161408,
LOC105161429, LOC105161449, LOC105161464, LOC105161475, LOC105161492, LOC105161499, LOC105161515, LOC105161571, LOC105161615, LOC105161650, LOC105161699, LOC105161706, LOC105161707, LOC105161729, LOC105161768, LOC105161799, LOC105161802, LOC105161818, LOC105161822, LOC105161824, LOC105161896, LOC105161901, LOC105161915, LOC105161920, LOC105161928,
LOC105161936, LOC105161954, LOC105161973, LOC105161998, LOC105162005, LOC105162022, LOC105162043, LOC105162050, LOC105162058, LOC105162065, LOC105162138, LOC105162165, LOC105162169, LOC105162177, LOC105162180, LOC105162193, LOC105162195, LOC105162198, LOC105162203, LOC105162215, LOC105162235, LOC105162238, LOC105162250, LOC105162257, LOC105162275,
LOC105162286, LOC105162295, LOC105162299, LOC105162300, LOC105162325, LOC105162342, LOC105162349, LOC105162388, LOC105162423, LOC105162437, LOC105162467, LOC105162469, LOC105162471, LOC105162475, LOC105162481, LOC105162494, LOC105162495, LOC105162507, LOC105162527, LOC105162541, LOC105162548, LOC105162562, LOC105162571, LOC105162577, LOC105162635,
LOC105162636, LOC105162641, LOC105162645, LOC105162650, LOC105162661, LOC105162662, LOC105162711, LOC105162753, LOC105162759, LOC105162761, LOC105162776, LOC105162824, LOC105162846, LOC105162850, LOC105162864, LOC105162898, LOC105162901, LOC105162930, LOC105162935, LOC105162937, LOC105162957, LOC105162973, LOC105162984, LOC105162997, LOC105163016,
LOC105163023, LOC105163034, LOC105163035, LOC105163060, LOC105163071, LOC105163078, LOC105163120, LOC105163134, LOC105163138, LOC105163161, LOC105163204, LOC105163205, LOC105163238, LOC105163240, LOC105163246, LOC105163252, LOC105163255, LOC105163275, LOC105163293, LOC105163296, LOC105163305, LOC105163350, LOC105163361, LOC105163363, LOC105163406,
LOC105163419, LOC105163431, LOC105163475, LOC105163485, LOC105163488, LOC105163532, LOC105163539, LOC105163552, LOC105163556, LOC105163574, LOC105163587, LOC105163616, LOC105163635, LOC105163671, LOC105163679, LOC105163707, LOC105163725, LOC105163729, LOC105163739, LOC105163769, LOC105163775, LOC105163806, LOC105163810, LOC105163812, LOC105163820,
LOC105163825, LOC105163872, LOC105163883, LOC105163904, LOC105163905, LOC105163918, LOC105163920, LOC105163925, LOC105163947, LOC105163950, LOC105163963, LOC105163984, LOC105163986, LOC105163999, LOC105164037, LOC105164046, LOC105164066, LOC105164221, LOC105164225, LOC105164236, LOC105164237, LOC105164288, LOC105164333, LOC105164343, LOC105164347,
LOC105164351, LOC105164352, LOC105164366, LOC105164368, LOC105164380, LOC105164393, LOC105164415, LOC105164444, LOC105164461, LOC105164467, LOC105164471, LOC105164485, LOC105164509, LOC105164511, LOC105164512, LOC105164521, LOC105164531, LOC105164547, LOC105164567, LOC105164570, LOC105164586, LOC105164601, LOC105164610, LOC105164612, LOC105164672,
LOC105164706, LOC105164710, LOC105164711, LOC105164712, LOC105164726, LOC105164729, LOC105164740, LOC105164757, LOC105164764, LOC105164793, LOC105164794, LOC105164853, LOC105164890, LOC105164910, LOC105164929, LOC105164946, LOC105164985, LOC105165000, LOC105165024, LOC105165033, LOC105165036, LOC105165059, LOC105165065, LOC105165069, LOC105165074,
LOC105165082, LOC105165142, LOC105165146, LOC105165148, LOC105165155, LOC105165163, LOC105165179, LOC105165203, LOC105165222, LOC105165241, LOC105165248, LOC105165250, LOC105165258, LOC105165273, LOC105165274, LOC105165277, LOC105165288, LOC105165290, LOC105165315, LOC105165338, LOC105165356, LOC105165367, LOC105165381, LOC105165384, LOC105165389,
LOC105165403, LOC105165404, LOC105165432, LOC105165435, LOC105165440, LOC105165460, LOC105165461, LOC105165462, LOC105165492, LOC105165494, LOC105165502, LOC105165519, LOC105165538, LOC105165569, LOC105165583, LOC105165640, LOC105165643, LOC105165654, LOC105165679, LOC105165705, LOC105165732, LOC105165736, LOC105165757, LOC105165787, LOC105165810,
LOC105165812, LOC105165813, LOC105165838, LOC105165864, LOC105165873, LOC105165909, LOC105165938, LOC105165959, LOC105165962, LOC105165963, LOC105165976, LOC105166027, LOC105166041, LOC105166070, LOC105166085, LOC105166137, LOC105166140, LOC105166170, LOC105166177, LOC105166225, LOC105166233, LOC105166251, LOC105166269, LOC105166296, LOC105166306,
LOC105166321, LOC105166334, LOC105166345, LOC105166360, LOC105166395, LOC105166416, LOC105166426, LOC105166436, LOC105166443, LOC105166454, LOC105166479, LOC105166484, LOC105166491, LOC105166575, LOC105166593, LOC105166601, LOC105166611, LOC105166622, LOC105166647, LOC105166652, LOC105166679, LOC105166681, LOC105166696, LOC105166701, LOC105166709,
LOC105166730, LOC105166736, LOC105166747, LOC105166793, LOC105166828, LOC105166852, LOC105166864, LOC105166888, LOC105166908, LOC105166938, LOC105166969, LOC105166971, LOC105167021, LOC105167030, LOC105167036, LOC105167044, LOC105167054, LOC105167078, LOC105167129, LOC105167136, LOC105167152, LOC105167171, LOC105167174, LOC105167180, LOC105167181,
LOC105167191, LOC105167192, LOC105167196, LOC105167197, LOC105167199, LOC105167214, LOC105167219, LOC105167227, LOC105167230, LOC105167232, LOC105167252, LOC105167265, LOC105167273, LOC105167282, LOC105167305, LOC105167314, LOC105167321, LOC105167329, LOC105167335, LOC105167347, LOC105167362, LOC105167375, LOC105167387, LOC105167389, LOC105167390,
LOC105167414, LOC105167442, LOC105167446, LOC105167456, LOC105167499, LOC105167504, LOC105167512, LOC105167514, LOC105167534, LOC105167548, LOC105167555, LOC105167556, LOC105167579, LOC105167587, LOC105167597, LOC105167621, LOC105167634, LOC105167642, LOC105167651, LOC105167652, LOC105167666, LOC105167677, LOC105167687, LOC105167709, LOC105167713,
LOC105167714, LOC105167746, LOC105167750, LOC105167758, LOC105167787, LOC105167802, LOC105167849, LOC105167901, LOC105167936, LOC105167944, LOC105167957, LOC105168000, LOC105168012, LOC105168020, LOC105168022, LOC105168024, LOC105168026, LOC105168031, LOC105168040, LOC105168051, LOC105168052, LOC105168067, LOC105168155, LOC105168205, LOC105168216,
LOC105168219, LOC105168250, LOC105168258, LOC105168276, LOC105168281, LOC105168300, LOC105168301, LOC105168305, LOC105168318, LOC105168321, LOC105168329, LOC105168363, LOC105168370, LOC105168389, LOC105168407, LOC105168417, LOC105168470, LOC105168493, LOC105168499, LOC105168522, LOC105168545, LOC105168595, LOC105168605, LOC105168625, LOC105168627,
LOC105168662, LOC105168717, LOC105168732, LOC105168737, LOC105168739, LOC105168762, LOC105168784, LOC105168818, LOC105168833, LOC105168849, LOC105168861, LOC105168871, LOC105168890, LOC105168901, LOC105168910, LOC105168926, LOC105168927, LOC105168930, LOC105168941, LOC105168947, LOC105168997, LOC105169014, LOC105169057, LOC105169077, LOC105169090,
LOC105169097, LOC105169110, LOC105169132, LOC105169144, LOC105169155, LOC105169189, LOC105169207, LOC105169210, LOC105169219, LOC105169289, LOC105169290, LOC105169302, LOC105169338, LOC105169351, LOC105169389, LOC105169397, LOC105169400, LOC105169408, LOC105169442, LOC105169443, LOC105169444, LOC105169487, LOC105169508, LOC105169510, LOC105169539,
LOC105169592, LOC105169613, LOC105169633, LOC105169640, LOC105169646, LOC105169649, LOC105169652, LOC105169659, LOC105169664, LOC105169670, LOC105169709, LOC105169721, LOC105169749, LOC105169756, LOC105169778, LOC105169839, LOC105169842, LOC105169849, LOC105169850, LOC105169853, LOC105169874, LOC105169925, LOC105169952, LOC105169954, LOC105169984,
LOC105169986, LOC105170005, LOC105170009, LOC105170016, LOC105170038, LOC105170057, LOC105170061, LOC105170071, LOC105170083, LOC105170101, LOC105170110, LOC105170112, LOC105170128, LOC105170130, LOC105170152, LOC105170154, LOC105170161, LOC105170196, LOC105170208, LOC105170233, LOC105170241, LOC105170242, LOC105170283, LOC105170295, LOC105170320,
LOC105170322, LOC105170327, LOC105170333, LOC105170385, LOC105170403, LOC105170466, LOC105170468, LOC105170472, LOC105170481, LOC105170484, LOC105170490, LOC105170493, LOC105170500, LOC105170527, LOC105170533, LOC105170536, LOC105170548, LOC105170552, LOC105170565, LOC105170631, LOC105170656, LOC105170691, LOC105170694, LOC105170715, LOC105170728,
LOC105170730, LOC105170744, LOC105170758, LOC105170813, LOC105170833, LOC105170839, LOC105170846, LOC105170848, LOC105170863, LOC105170865, LOC105170866, LOC105170881, LOC105170883, LOC105170887, LOC105170891, LOC105170896, LOC105170902, LOC105170909, LOC105170915, LOC105170916, LOC105170970, LOC105171007, LOC105171026, LOC105171094, LOC105171119,
LOC105171122, LOC105171125, LOC105171130, LOC105171134, LOC105171136, LOC105171144, LOC105171147, LOC105171150, LOC105171170, LOC105171242, LOC105171243, LOC105171244, LOC105171254, LOC105171255, LOC105171262, LOC105171276, LOC105171279, LOC105171297, LOC105171304, LOC105171318, LOC105171404, LOC105171470, LOC105171479, LOC105171480, LOC105171577,
LOC105171622, LOC105171638, LOC105171641, LOC105171744, LOC105171790, LOC105171791, LOC105171808, LOC105171824, LOC105171831, LOC105171842, LOC105171850, LOC105171851, LOC105171859, LOC105171867, LOC105171897, LOC105171904, LOC105171925, LOC105171932, LOC105171952, LOC105172032, LOC105172045, LOC105172107, LOC105172144, LOC105172155, LOC105172157,
LOC105172175, LOC105172207, LOC105172269, LOC105172279, LOC105172291, LOC105172299, LOC105172308, LOC105172334, LOC105172338, LOC105172347, LOC105172362, LOC105172370, LOC105172378, LOC105172406, LOC105172408, LOC105172414, LOC105172426, LOC105172436, LOC105172447, LOC105172448, LOC105172469, LOC105172478, LOC105172486, LOC105172489, LOC105172491,
LOC105172502, LOC105172505, LOC105172506, LOC105172509, LOC105172511, LOC105172533, LOC105172538, LOC105172541, LOC105172544, LOC105172579, LOC105172590, LOC105172591, LOC105172592, LOC105172597, LOC105172627, LOC105172635, LOC105172645, LOC105172647, LOC105172659, LOC105172663, LOC105172670, LOC105172678, LOC105172688, LOC105172694, LOC105172707,
LOC105172714, LOC105172715, LOC105172734, LOC105172751, LOC105172800, LOC105172827, LOC105172831, LOC105172833, LOC105172841, LOC105172857, LOC105172866, LOC105172890, LOC105172899, LOC105172929, LOC105172947, LOC105172955, LOC105172965, LOC105172974, LOC105172977, LOC105172978, LOC105172985, LOC105173006, LOC105173019, LOC105173051, LOC105173057,
LOC105173079, LOC105173081, LOC105173086, LOC105173106, LOC105173109, LOC105173120, LOC105173121, LOC105173122, LOC105173131, LOC105173144, LOC105173160, LOC105173198, LOC105173216, LOC105173225, LOC105173244, LOC105173250, LOC105173278, LOC105173288, LOC105173292, LOC105173326, LOC105173353, LOC105173359, LOC105173366, LOC105173395, LOC105173403,
LOC105173410, LOC105173416, LOC105173440, LOC105173452, LOC105173472, LOC105173515, LOC105173518, LOC105173537, LOC105173549, LOC105173563, LOC105173634, LOC105173688, LOC105173694, LOC105173714, LOC105173730, LOC105173792, LOC105173799, LOC105173805, LOC105173817, LOC105173859, LOC105173879, LOC105173899, LOC105173933, LOC105173937, LOC105173950,
LOC105174001, LOC105174058, LOC105174063, LOC105174064, LOC105174087, LOC105174096, LOC105174099, LOC105174127, LOC105174151, LOC105174157, LOC105174187, LOC105174209, LOC105174265, LOC105174266, LOC105174283, LOC105174288, LOC105174395, LOC105174428, LOC105174430, LOC105174431, LOC105174445, LOC105174456, LOC105174466, LOC105174481, LOC105174486,
LOC105174491, LOC105174492, LOC105174500, LOC105174502, LOC105174521, LOC105174538, LOC105174571, LOC105174582, LOC105174583, LOC105174588, LOC105174596, LOC105174605, LOC105174610, LOC105174617, LOC105174635, LOC105174670, LOC105174681, LOC105174746, LOC105174747, LOC105174752, LOC105174759, LOC105174763, LOC105174781, LOC105174782, LOC105174822,
LOC105174829, LOC105174843, LOC105174865, LOC105174869, LOC105174870, LOC105174886, LOC105174904, LOC105174905, LOC105174913, LOC105174917, LOC105174949, LOC105174951, LOC105174961, LOC105174962, LOC105174963, LOC105175027, LOC105175028, LOC105175070, LOC105175095, LOC105175128, LOC105175132, LOC105175151, LOC105175154, LOC105175184, LOC105175189,
LOC105175190, LOC105175227, LOC105175241, LOC105175244, LOC105175259, LOC105175272, LOC105175283, LOC105175288, LOC105175311, LOC105175316, LOC105175357, LOC105175361, LOC105175368, LOC105175373, LOC105175379, LOC105175397, LOC105175400, LOC105175401, LOC105175402, LOC105175408, LOC105175409, LOC105175433, LOC105175449, LOC105175456, LOC105175457,
LOC105175458, LOC105175475, LOC105175495, LOC105175499, LOC105175510, LOC105175513, LOC105175516, LOC105175522, LOC105175523, LOC105175553, LOC105175557, LOC105175561, LOC105175563, LOC105175581, LOC105175638, LOC105175659, LOC105175660, LOC105175674, LOC105175690, LOC105175694, LOC105175722, LOC105175748, LOC105175774, LOC105175816, LOC105175821,
LOC105175854, LOC105175890, LOC105175894, LOC105175898, LOC105175899, LOC105175921, LOC105175961, LOC105175968, LOC105175977, LOC105175993, LOC105176001, LOC105176002, LOC105176004, LOC105176059, LOC105176101, LOC105176103, LOC105176124, LOC105176160, LOC105176164, LOC105176181, LOC105176215, LOC105176235, LOC105176272, LOC105176299, LOC105176337,
LOC105176357, LOC105176363, LOC105176395, LOC105176474, LOC105176478, LOC105176493, LOC105176518, LOC105176574, LOC105176598, LOC105176610, LOC105176613, LOC105176664, LOC105176677, LOC105176683, LOC105176688, LOC105176692, LOC105176716, LOC105176735, LOC105176740, LOC105176741, LOC105176742, LOC105176745, LOC105176746, LOC105176762, LOC105176780,
LOC105176809, LOC105176811, LOC105176812, LOC105176814, LOC105176829, LOC105176844, LOC105176845, LOC105176873, LOC105176877, LOC105176902, LOC105176926, LOC105176955, LOC105176961, LOC105176972, LOC105176992, LOC105177010, LOC105177027, LOC105177034, LOC105177055, LOC105177080, LOC105177083, LOC105177093, LOC105177111, LOC105177134, LOC105177140,
LOC105177146, LOC105177147, LOC105177161, LOC105177164, LOC105177185, LOC105177186, LOC105177202, LOC105177205, LOC105177208, LOC105177210, LOC105177213, LOC105177243, LOC105177260, LOC105177309, LOC105177314, LOC105177339, LOC105177360, LOC105177374, LOC105177375, LOC105177378, LOC105177387, LOC105177397, LOC105177399, LOC105177411, LOC105177441,
LOC105177457, LOC105177470, LOC105177486, LOC105177489, LOC105177498, LOC105177505, LOC105177514, LOC105177520, LOC105177538, LOC105177590, LOC105177603, LOC105177636, LOC105177643, LOC105177644, LOC105177649, LOC105177652, LOC105177719, LOC105177784, LOC105177799, LOC105177805, LOC105177830, LOC105177841, LOC105177858, LOC105177879, LOC105177950,
LOC105177951, LOC105177953, LOC105177966, LOC105177967, LOC105178027, LOC105178031, LOC105178032, LOC105178039, LOC105178058, LOC105178063, LOC105178088, LOC105178154, LOC105178164, LOC105178166, LOC105178220, LOC105178235, LOC105178236, LOC105178245, LOC105178258, LOC105178259, LOC105178260, LOC105178292, LOC105178315, LOC105178326, LOC105178329,
LOC105178332, LOC105178342, LOC105178357, LOC105178361, LOC105178368, LOC105178371, LOC105178390, LOC105178401, LOC105178455, LOC105178491, LOC105178494, LOC105178560, LOC105178562, LOC105178583, LOC105178597, LOC105178612, LOC105178618, LOC105178619, LOC105178622, LOC105178624, LOC105178652, LOC105178654, LOC105178709, LOC105178717, LOC105178722,
LOC105178777, LOC105178803, LOC105178809, LOC105178815, LOC105178832, LOC105178840, LOC105178842, LOC105178844, LOC105178845, LOC105178860, LOC105178870, LOC105178902, LOC105178908, LOC105178934, LOC105178940, LOC105178947, LOC105178954, LOC105178989, LOC105178999, LOC105179031, LOC105179078, LOC105179081, LOC105179083, LOC105179100, LOC105179101,
LOC105179112, LOC105179119, LOC105179131, LOC105179137, LOC105179203, LOC105179214, LOC105179227, LOC105179233, LOC105179271, LOC105179275, LOC105179280, LOC105179340, LOC105179361, LOC105179391, LOC105179399, LOC105179401, LOC105179413, LOC105179416, LOC105179421, LOC105179434, LOC105179471, LOC105179476, LOC105179491, LOC105179492, LOC105179502,
LOC105179515, LOC105179529, LOC105179544, LOC105179551, LOC105179576, LOC105179578, LOC105179603, LOC105179637, LOC105179640, LOC105179660, LOC105179675, LOC105179703, LOC105179723, LOC105179785, LOC105179796, LOC105179798, LOC105179857, LOC105179864, LOC105179888, LOC105179894, LOC105179909, LOC105179937, LOC105179944, LOC105179983, LOC105180002,
LOC105180057, LOC105180082, LOC105180123, LOC105180127, LOC105180166, LOC105180194, LOC105180217, LOC105180221, LOC105180243, LOC105180246, LOC105180247, LOC105180260, LOC105180284, LOC105180303, LOC105180328, LOC105180341, TRNAA-AGC, TRNAA-CGC, TRNAG-GCC, TRNAG-UCC, TRNAL-AAG, TRNAL-CAG, TRNAP-CGG, TRNAY-GUA
